Pathway: D-Amino acid metabolism - Neisseria canis
KEGG pathway nci00470
Organism: Neisseria canis (Prokaryotes > Bacteria > Betaproteobacteria > Neisseria)
Derived from the reference map by orthology, which does not show that the pathway is active here.
Class: Metabolism > Metabolism of other amino acids

Hydroxyproline degradation, trans-4-hydroxy-L-proline => 2-oxoglutarate (module M00948, partly present)
1. Hydroxyproline <=> cis-4-Hydroxy-D-proline (R03296, EC 5.1.1.8). Catalysed by 4-hydroxyproline epimerase: NCTC10296_00382.
2. cis-4-Hydroxy-D-proline => 1-Pyrroline-4-hydroxy-2-carboxylate. cis-4-Hydroxy-D-proline + Acceptor <=> 1-Pyrroline-4-hydroxy-2-carboxylate + Reduced acceptor (R11428, EC 1.5.99.-). Catalysed by D-hydroxyproline dehydrogenase: thiO_2 (NCTC10296_00381).
3. 1-Pyrroline-4-hydroxy-2-carboxylate => 2,5-Dioxopentanoate. Reaction R02280. No gene is listed for this step.
4. 2,5-Dioxopentanoate => 2-Oxoglutarate. Reaction R00264. No gene is listed for this step.

Further reactions
* L-Arginine <=> D-Arginine (R00567, EC 5.1.1.10). Catalysed by amino-acid racemase: ygeA (NCTC10296_00335).
* L-Alanine <=> D-Alanine (R00401, EC 5.1.1.1). Catalysed by alanine racemase: alr (NCTC10296_01903).
* D-Alanine => D-Alanyl-D-alanine. ATP + 2 D-Alanine <=> ADP + Orthophosphate + D-Alanyl-D-alanine (R01150, EC 6.3.2.4). Catalysed by D-alanine-D-alanine ligase: ddl (NCTC10296_00399).
* L-Glutamine <=> D-Glutamine (R00579, EC 5.1.1.10). Catalysed by amino-acid racemase: ygeA.
* D-Glutamate => UDP-N-acetylmuramoyl-L-alanyl-D-glutamate. ATP + UDP-N-acetylmuramoyl-L-alanine + D-Glutamate <=> ADP + Orthophosphate + UDP-N-acetylmuramoyl-L-alanyl-D-glutamate (R02783, EC 6.3.2.9). Catalysed by UDP-N-acetylmuramoylalanine--D-glutamate ligase: murD (NCTC10296_00542).
* L-Glutamate <=> D-Glutamate (R00260, EC 5.1.1.3). Catalysed by glutamate racemase: racE (NCTC10296_01136).
* L-Serine <=> D-Serine (R00589, EC 5.1.1.10). Catalysed by amino-acid racemase: ygeA.
* L-Ornithine <=> D-Ornithine (R00672, EC 5.1.1.10). Catalysed by amino-acid racemase: ygeA.
* D-Phenylalanine => Phenylpyruvate. D-Phenylalanine + H2O + Quinone <=> Phenylpyruvate + Ammonia + Hydroquinone (R01374, EC 1.4.5.1). Catalysed by D-amino-acid dehydrogenase: thiO_1 (NCTC10296_00310).
* L-Cysteine <=> D-Cysteine (R00903, EC 5.1.1.10). Catalysed by amino-acid racemase: ygeA.
* LL-2,6-Diaminoheptanedioate <=> meso-2,6-Diaminoheptanedioate (R02735, EC 5.1.1.7). Catalysed by diaminopimelate epimerase: dapF (NCTC10296_01457).
* meso-2,6-Diaminoheptanedioate => L-Lysine. meso-2,6-Diaminoheptanedioate <=> L-Lysine + CO2 (R00451, EC 4.1.1.20). Catalysed by diaminopimelate decarboxylase: lysA (NCTC10296_00580).
* L-Lysine <=> D-Lysine (R00460, EC 5.1.1.10). Catalysed by amino-acid racemase: ygeA.
